Pathway: Ferroptosis - Oxyura jamaicensis (ruddy duck)
KEGG pathway oja04216
Organism: Oxyura jamaicensis (ruddy duck) (Eukaryotes > Animals > Birds > Anseriformes)
Projected from a reference pathway through KEGG orthologs, so not all of it need apply to this organism.
Only part of this genome's gene assignments is listed here.
Class: Cellular Processes > Cell growth and death

Interactions and regulation (reference wiring, genes placed by orthology):
- Fe3+ binds 118171561 [TF].
- VDAC2/VDAC3 indirectly activates Hydroxyl radical/Hydrogen peroxide.
- CYBB indirectly activates Hydroxyl radical/Hydrogen peroxide.
- Fe3+ binds FTH1.
- NCOA4 binds FTH1.

Genes:
- HMOX1 (118178771): heme oxygenase 1 [K00510; EC 1.14.14.18]
- FTH1 (118168126): ferritin heavy chain [K00522; EC 1.16.3.1]
- ACSL1 (118165637): long-chain-fatty-acid---CoA ligase [K01897; EC 6.2.1.3]
- ACSL4 (118166053): long-chain-fatty-acid---CoA ligase [K01897; EC 6.2.1.3]
- ACSL5 (118169299): long-chain-fatty-acid---CoA ligase [K01897; EC 6.2.1.3]
- ACSL3 (118171733): long-chain-fatty-acid---CoA ligase [K01897; EC 6.2.1.3]
- ACSL6 (118173627): long-chain-fatty-acid---CoA ligase [K01897; EC 6.2.1.3]
- PRNP (118177411): prion protein [K05634]
- ATG7 (118173221): ubiquitin-like modifier-activating enzyme ATG7 [K08337]
- ATG5 (118163989): autophagy-related protein 5 [K08339]
- NCOA4 (118169301): nuclear receptor coactivator 4 [K09289]
- STEAP3 (118169648): metalloreductase STEAP3 [K10142; EC 1.16.1.-]
- MAP1LC3B (118172603): microtubule-associated protein 1 light chain [K10435]
- MAP1LC3A (118176647): microtubule-associated protein 1 light chain [K10435]
- GCLC (118164243): glutamate---cysteine ligase catalytic subunit [K11204; EC 6.3.2.2]
- 118156044: glutamate---cysteine ligase regulatory subunit [K11205]
- LPCAT3 (118160648): lysophospholipid acyltransferase 5 [K13515; EC 2.3.1.23, 2.3.1.-]
- CP (118171359): ceruloplasmin [K13624; EC 1.16.3.1]
- SLC40A1 (118169843): solute carrier family 40 (iron-regulated transporter), member 1 [K14685]
- SLC39A8 (118166775): solute carrier family 39 (zinc transporter), member 8 [K14714]
- 118171561: transferrin [K14736]
- VDAC2 (118168942): voltage-dependent anion channel protein 2 [K15040]
- VDAC3 (118177535): voltage-dependent anion channel protein 3 [K15041]
- CYBB (118160935): NADPH oxidase 2 [K21421; EC 1.-.-.-]
- GSS (118176751): glutathione synthase [K21456; EC 6.3.2.3]
